MapMan bin: Coenzyme metabolism > iron-sulfur cluster assembly machinery > plastidial SUF system > assembly phase > SUF-SE sulfur transfer complex
Species: Carica papaya
Database: MapMan bin assignment (PLAZA 5.0)
Identifier: 7.11.1.1.2
Parent bin: Coenzyme metabolism > iron-sulfur cluster assembly machinery > plastidial SUF system > assembly phase
Child terms with annotated genes: Coenzyme metabolism > iron-sulfur cluster assembly machinery > plastidial SUF system > assembly phase > SUF-SE sulfur transfer complex > cysteine desulfurase component NFS2 (1); Coenzyme metabolism > iron-sulfur cluster assembly machinery > plastidial SUF system > assembly phase > SUF-SE sulfur transfer complex > component SUF-E1 (2); Coenzyme metabolism > iron-sulfur cluster assembly machinery > plastidial SUF system > assembly phase > SUF-SE sulfur transfer complex > cysteine desulfurase activator component SUF-E2/3 (1)

Coenzyme metabolism > iron-sulfur cluster assembly machinery > plastidial SUF system > assembly phase > SUF-SE sulfur transfer complex > cysteine desulfurase component NFS2 (1):
Cpa.g.sc34.204

Coenzyme metabolism > iron-sulfur cluster assembly machinery > plastidial SUF system > assembly phase > SUF-SE sulfur transfer complex > component SUF-E1 (2):
- Cpa.g.sc12.96
- Cpa.g.sc3.441

Coenzyme metabolism > iron-sulfur cluster assembly machinery > plastidial SUF system > assembly phase > SUF-SE sulfur transfer complex > cysteine desulfurase activator component SUF-E2/3 (1):
- Cpa.g.sc159.10
